Organism: Hyphomonas chukchiensis. Proteins placed by automatic annotation (unreviewed entries).

Sub-pathway: S-methyl-5-thio-alpha-D-ribose 1-phosphate from S-methyl-5'-thioadenosine (phosphorylase route)
Step 1 of 1: S-methyl-5'-thioadenosine phosphorylase (EC 2.4.2.28). Genes: mtnP (HY30_01330, A0A062UM62)
  S-methyl-5'-thioadenosine + phosphate = 5-(methylsulfanyl)-alpha-D-ribose 1-phosphate + adenine [RHEA:11852]

Pathway: L-methionine biosynthesis via salvage pathway (amino-acid biosynthesis) in Hyphomonas chukchiensis.
